EMBL GEMs Actinoplanes regularis DSM 43151: Tyrosine metabolism
Organism: Actinoplanes regularis DSM 43151
3 reactions and 4 genes.
The model file names no subsystems; reactions are grouped by the subsystem or pathway that their identifiers have in BiGG, VMH, KEGG or MetaCyc, so a group may be only a fragment of its pathway.

1. 5 carboxymethyl 2 hydroxymuconate delta isomerase (5CM2HMUDI), EC 5.3.3.10
   5-Carboxymethyl-2-hydroxymuconate => 5-Carboxy-2-oxohept-3-enedioate  (cytosol)

2. 2-hydroxyhepta-2,4-diene-1,7-dioate isomerase (HHDDI)
   2-Hydroxyhepta-2-4-dienedioate <=> 2-Oxohept-3-ene-1,7-dioate  (cytosol)
   Genes: WP_089291313.1 or WP_089297326.1

3. 2-oxo-hept-3-ene-1,7-dioate hydratase (OHEDH), EC 4.2.1.-
   H2O + 2-Oxohept-3-ene-1,7-dioate => 2,4-Dihydroxyhept-2-enedioate  (cytosol)
   Genes: WP_089294046.1 or WP_089299055.1

Genes: WP_089291313.1, WP_089297326.1, WP_089294046.1, WP_089299055.1